Organism: Actinidia chinensis
Source: MapMan bin assignment (PLAZA 5.0)

Genes assigned to this bin (1):
- Actinidia13607

MapMan bin: Protein biosynthesis > ribosome biogenesis > small ribosomal subunit (SSU) > SSU processome > pre-40S ribosomal subunit nuclear assembly > UtpA module > assembly factor (UTP10)
Identifier: 17.1.3.2.1.2.2
Parent bin: Protein biosynthesis > ribosome biogenesis > small ribosomal subunit (SSU) > SSU processome > pre-40S ribosomal subunit nuclear assembly > UtpA module
